# External stimuli response > light > UV-A/blue light > cryptochrome-mediated photoperception

Organism: Allium sativum
Source: MapMan bin assignment (PLAZA 5.0)

External stimuli response > light > UV-A/blue light > cryptochrome-mediated photoperception > cryptochrome photoreceptor (CRY) (5):
- Asa6G05961
- Asa7G05527
- Asa0G03895
- Asa6G05711
- Asa7G03567

External stimuli response > light > UV-A/blue light > cryptochrome-mediated photoperception > transcriptional regulator (CIB) (18):
Asa0G02819, Asa0G05549, Asa1G02148, Asa2G06989, Asa3G02336, Asa4G05271, Asa4G05704, Asa5G00324, Asa5G01595, Asa6G00406, Asa6G01482, Asa6G03072, Asa6G05661, Asa7G02765, Asa8G02591, Asa8G04220, Asa8G05118, Asa8G05377

External stimuli response > light > UV-A/blue light > cryptochrome-mediated photoperception > cryptochrome-signalling inhibitor (BIC) (1):
Asa6G07196

Identifier: 26.1.2.1
Parent bin: External stimuli response > light > UV-A/blue light
Child terms with annotated genes: External stimuli response > light > UV-A/blue light > cryptochrome-mediated photoperception > cryptochrome photoreceptor (CRY) (5); External stimuli response > light > UV-A/blue light > cryptochrome-mediated photoperception > transcriptional regulator (CIB) (18); External stimuli response > light > UV-A/blue light > cryptochrome-mediated photoperception > cryptochrome-signalling inhibitor (BIC) (1)
